EMBL GEMs Paracoccus chinensis CGMCC 1 7655: genome-scale metabolic model of Paracoccus chinensis CGMCC 1 7655
Built automatically with CarveMe from the RefSeq genome (Machado et al. 2018, PMID 30192979).

The model has 1672 reactions, 1204 metabolites and 811 genes. Metabolites by compartment: cytosol 864, periplasm 194, extracellular space 146.
The model file names no subsystems; reactions are grouped by the subsystem or pathway that their identifiers have in BiGG, VMH, KEGG or MetaCyc, so a group may be only a fragment of its pathway.

Subsystems (reactions, genes):
- Exchange and demand reactions: 146, 0
- Transport, Inner Membrane: 136, 98
- Cofactor and Prosthetic Group Biosynthesis: 131, 106
- Glycerophospholipid metabolism: 120, 16
- Cell Envelope Biosynthesis: 120, 47
- Alternate Carbon Metabolism: 98, 78
- Transport, Outer Membrane Porin: 77, 3
- Nucleotide Salvage Pathway: 76, 38
- Transport: 64, 69
- Membrane Lipid Metabolism: 57, 30
- Inorganic Ion Transport and Metabolism: 36, 37
- Transport, extracellular: 31, 19
- Arginine and proline metabolism: 26, 23
- Murein Recycling: 25, 14
- Purine and Pyrimidine Biosynthesis: 21, 18
- Tyrosine, Tryptophan, and Phenylalanine Metabolism: 20, 23
- Oxidative Phosphorylation: 19, 24
- PHAs Metabolism: 18, 1
- Valine, leucine, and isoleucine metabolism: 18, 16
- Glycolysis / Gluconeogenesis: 18, 19
- Lysine metabolism: 16, 11
- Reactions with no subsystem: 16, 8
- Histidine metabolism: 16, 19
- Transport, Outer Membrane: 15, 5
- Methionine Metabolism: 15, 12
- Folate Metabolism: 13, 11
- Threonine and Lysine Metabolism: 13, 15
- Pentose phosphate pathway: 13, 11
- Amino acids and related molecules: 12, 8
- Cysteine Metabolism: 11, 17
- Nitrogen metabolism: 11, 8
- Lipopolysaccharide Biosynthesis / Recycling: 11, 9
- Murein Biosynthesis: 11, 11
- Pyruvate metabolism: 10, 12
- Glycine and Serine Metabolism: 10, 9
- Membrane Metabolism: 10, 1
- Citric Acid Cycle: 9, 10
- 4 hydroxyphenylacetate catabolism: 8, 4
- Nucleotides and nucleic acids: 7, 6
- Aromatic Compounds Degradation, B Ketoadipate pathway: 7, 7
- Vitamins and Cofactor Biosynthesis: 6, 4
- Alanine and Aspartate Metabolism: 6, 9
- Carbohydrates and related molecules: 6, 4
- Central Metabolism: 6, 8
- Lipids: 5, 1
- Methylglyoxal Metabolism: 5, 5
- Aromatic Compound degradation: 5, 1
- Valine, leucine and isoleucine degradation: 5, 2
- Glyoxylate and dicarboxylate metabolism: 5, 9
- Anaplerotic Reactions: 5, 8
- Sulfur metabolism: 4, 4
- Purine metabolism: 4, 2
- Energy Metabolism: 4, 1
- Glutamate metabolism: 4, 6
- Fatty Acid Degradation: 3, 4
- TCA cycle: 3, 4
- Other Amino Acid Metabolism: 3, 4
- Amino Acid Metabolism: 3, 4
- Folate biosynthesis: 3, 2
- Pyrimidine catabolism: 3, 1
- Polyprenyl Metabolism: 3, 2
- Fatty acid activation: 3, 4
- Putative Transporters: 3, 1
- Glycine, serine, alanine, and threonine metabolism: 3, 3
- Pentose and glucuronate interconversions: 3, 2
- Propanoate metabolism: 2, 2
- Nucleotide Metabolism: 2, 2
- Nucleotides: 2, 2
- Glycerolipid metabolism: 2, 3
- Glycine, serine and threonine metabolism: 2, 2
- Alternate Carbon and Nitrogen source, Amines and Polyamines Metabolism: 2, 2
- Starch and sucrose metabolism: 2, 0
- Aromatic Compounds Degradation, Toluene Pathway: 2, 1
- cyanophycin metabolism: 2, 2
- Riboflavin metabolism: 2, 3
- Fructose and mannose metabolism: 2, 2
- Galactose metabolism: 2, 0
- Glyoxylate Metabolism: 2, 2
- Calvin cycle/Pentose phosphate pathway: 2, 1
- Glutathione metabolism: 2, 1
- Biomass and maintenance functions: 2, 3
- Pyrimidine metabolism: 2, 2
- Gluconeogenesis: 2, 2
- Respiration: 2, 2
- Ubiquinone and other terpenoid-quinone biosynthesis: 1, 0
- Benzoate degradation: 1, 1
- Urea cycle and metabolism of amino groups: 1, 1
- Pyruvate Met: 1, 1
- Coenzymes and prosthetic groups: 1, 1
- Stickland Reaction: 1, 1
- Redox Metabolism: 1, 2
- Ubiquinone Biosynthesis: 1, 1
- Cellulose Metabolism: 1, 1
- Fatty Acid Metabolism: 1, 0
- Fatty acid synthesis: 1, 0
- Methane metabolism: 1, 5
- Photosynthesis: 1, 0
- Glycolysis: 1, 2
- One carbon pool by folate: 1, 0
- Butanoate metabolism: 1, 1
- Tyrosine metabolism: 1, 2
- Terpenoid backbone biosynthesis: 1, 1
- Channel-type facilitator: 1, 5
- Laminarine Metabolism: 1, 1
- Inositol phosphate metabolism: 1, 1
- 1 2 Propanediol Catabolism: 1, 1
- Inositol Metabolism: 1, 1
- NAD Metabolism: 1, 1
- Other: 1, 0
- Aromatic Acid Breakdown: 1, 1
- Vitamin B6 metabolism: 1, 1
- Pyridoxine Metabolism: 1, 1
- Carbon fixation: 1, 2
- Glycogen and sucrose metabolism: 1, 1
- Alanine, aspartate and glutamate metabolism: 1, 2
- Oxidoreduction of electron transfer metabolites: 1, 1
- SUCC transport: 1, 1
- Lipopolysaccharide biosynthesis: 1, 1
- Cofactor and Prosthetic Group Metabolism: 1, 1
- ATP-driven transport: 1, 5
- Tryptophan metabolism: 1, 2
- Aminosugar metabolism: 1, 1
- UREA CYCLE: 1, 3
- Transport, ABC system: 1, 5

Biomass reaction Biomass reaction: 0.000215957 10-Formyltetrahydrofolate + 0.497466 L-Alanine + 0.000215957 S-Adenosyl-L-methionine + 0.286451 L-Arginine + 0.233442 L-Asparagine + 0.233442 L-Aspartate + 52.4155 ATP + 0.00504062 Calcium + 0.00504062 Chloride + 0.000557809 Coenzyme A + 9.68419e-05 Co2+ + 0.129292 CTP + 0.000686609 Cu2+ + 0.0886878 L-Cysteine + 0.0253397 DATP + 0.0261638 DCTP + 0.0261638 DGTP + 0.0253397 DTTP + 0.000215957 Flavin adenine dinucleotide oxidized + 0.00650293 Fe2+ + 0.00756142 Fe3+ + 0.254849 L-Glutamine + 0.254849 L-Glutamate + 0.59329 Glycine + 0.208303 GTP + 47.0666 H2O + 0.0917461 L-Histidine + 0.281354 L-Isoleucine + 0.189029 Potassium + 0.436303 L-Leucine + 0.332324 L-Lysine + 0.148832 L-Methionine + 0.00840103 Magnesium + 0.000215957 5,10-Methylenetetrahydrofolate + 0.000669178 Mn2+ + 9.68419e-05 Menaquinol 8 + 0.00177318 Nicotinamide adenine dinucleotide + 0.000432883 Nicotinamide adenine dinucleotide phosphate + 0.179414 L-Phenylalanine + 0.214074 L-Proline + 0.000215957 Pyridoxal 5'-phosphate + 0.000215957 Riboflavin + 0.208977 L-Serine + 0.004201 Sulfate + 0.000215957 5,6,7,8-Tetrahydrofolate + 0.000215957 Thiamine diphosphate + 0.245675 L-Threonine + 0.0550478 L-Tryptophan + 0.133541 L-Tyrosine + 0.0968419 Undecaprenyl-diphospho-N-acetylmuramoyl-(N-acetylglucosamine)-L-ala-D-glu-meso-2,6-diaminopimeloyl-D-ala-D-ala + 0.139553 UTP + 0.409798 L-Valine + 0.000330231 Zinc => 52.2462 ADP + 52.2462 H+ + 52.242 Phosphate + 0.749462 Diphosphate